IMP biosynthesis via de novo pathway in Pelagimonas phthalicica

Class: Purine metabolism. Proteins placed by automatic annotation (unreviewed entries).

Sub-pathway: IMP from 5-formamido-1-(5-phospho-D-ribosyl)imidazole-4-carboxamide
Step 1 of 1: IMP cyclohydrolase (EC 3.5.4.10); phosphoribosylaminoimidazolecarboxamide formyltransferase (EC 2.1.2.3). Genes: purH (TRP8649_01103, A0A238J8F5)
  IMP + H2O = 5-formamido-1-(5-phospho-D-ribosyl)imidazole-4-carboxamide [RHEA:18445]
  (6R)-10-formyltetrahydrofolate + 5-amino-1-(5-phospho-beta-D-ribosyl)imidazole-4-carboxamide = 5-formamido-1-(5-phospho-D-ribosyl)imidazole-4-carboxamide + (6S)-5,6,7,8-tetrahydrofolate [RHEA:22192]

Sub-pathway: N(1)-(5-phospho-D-ribosyl)glycinamide from 5-phospho-alpha-D-ribose 1-diphosphate
Step 1 of 2: amidophosphoribosyltransferase (EC 2.4.2.14). Genes: purF (TRP8649_02102, A0A238JBB7)
  5-phospho-beta-D-ribosylamine + L-glutamate + diphosphate = 5-phospho-alpha-D-ribose 1-diphosphate + L-glutamine + H2O [RHEA:14905]
Step 2 of 2: phosphoribosylamine--glycine ligase (EC 6.3.4.13). Genes: purD (TRP8649_01870, A0A238JAN1)
  5-phospho-beta-D-ribosylamine + glycine + ATP = N(1)-(5-phospho-beta-D-ribosyl)glycinamide + ADP + phosphate + H(+) [RHEA:17453]

Sub-pathway: N(2)-formyl-N(1)-(5-phospho-D-ribosyl)glycinamide from N(1)-(5-phospho-D-ribosyl)glycinamide (10-formyl THF route)
Step 1 of 1: phosphoribosylglycinamide formyltransferase 1 (EC 2.1.2.2). Genes: purN (TRP8649_02465, A0A238JET6)
  N(1)-(5-phospho-beta-D-ribosyl)glycinamide + (6R)-10-formyltetrahydrofolate = N(2)-formyl-N(1)-(5-phospho-beta-D-ribosyl)glycinamide + (6S)-5,6,7,8-tetrahydrofolate + H(+) [RHEA:15053]

Sub-pathway: 5-amino-1-(5-phospho-D-ribosyl)imidazole from N(2)-formyl-N(1)-(5-phospho-D-ribosyl)glycinamide
Step 1 of 2: phosphoribosylformylglycinamidine synthase (EC 6.3.5.3). Genes: purL (TRP8649_02136, A0A238JCU0), purS (TRP8649_02525, A0A238JDB4)
  N(2)-formyl-N(1)-(5-phospho-beta-D-ribosyl)glycinamide + L-glutamine + ATP + H2O = 2-formamido-N(1)-(5-O-phospho-beta-D-ribosyl)acetamidine + L-glutamate + ADP + phosphate + H(+) [RHEA:17129]
Step 1 of 2: phosphoribosylformylglycinamidine synthase (EC 6.3.5.3); glutaminase (EC 3.5.1.2). Genes: purQ (TRP8649_02526, A0A238JEZ6)
  N(2)-formyl-N(1)-(5-phospho-beta-D-ribosyl)glycinamide + L-glutamine + ATP + H2O = 2-formamido-N(1)-(5-O-phospho-beta-D-ribosyl)acetamidine + L-glutamate + ADP + phosphate + H(+) [RHEA:17129]
  L-glutamine + H2O = L-glutamate + NH4(+) [RHEA:15889]
Step 2 of 2: phosphoribosylformylglycinamidine cyclo-ligase (EC 6.3.3.1). Genes: purM (TRP8649_02464, A0A238JD57)
  2-formamido-N(1)-(5-O-phospho-beta-D-ribosyl)acetamidine + ATP = 5-amino-1-(5-phospho-beta-D-ribosyl)imidazole + ADP + phosphate + H(+) [RHEA:23032]

Sub-pathway: 5-amino-1-(5-phospho-D-ribosyl)imidazole-4-carboxylate from 5-amino-1-(5-phospho-D-ribosyl)imidazole (N5-CAIR route)
Step 1 of 2: 5-(carboxyamino)imidazole ribonucleotide synthase (EC 6.3.4.18). Genes: purK (TRP8649_00628, A0A238J9J7)
  5-amino-1-(5-phospho-beta-D-ribosyl)imidazole + hydrogencarbonate + ATP = 5-carboxyamino-1-(5-phospho-D-ribosyl)imidazole + ADP + phosphate + 2 H(+) [RHEA:19317]
Step 2 of 2: 5-(carboxyamino)imidazole ribonucleotide mutase (EC 5.4.99.18). Genes: purE (TRP8649_00629, A0A238J8P6)
  5-carboxyamino-1-(5-phospho-D-ribosyl)imidazole + H(+) = 5-amino-1-(5-phospho-D-ribosyl)imidazole-4-carboxylate [RHEA:13193]

Sub-pathway: 5-amino-1-(5-phospho-D-ribosyl)imidazole-4-carboxamide from 5-amino-1-(5-phospho-D-ribosyl)imidazole-4-carboxylate
Step 1 of 2: phosphoribosylaminoimidazolesuccinocarboxamide synthase (EC 6.3.2.6). Genes: purC (TRP8649_02522, A0A238JEJ5)
  5-amino-1-(5-phospho-D-ribosyl)imidazole-4-carboxylate + L-aspartate + ATP = (2S)-2-[5-amino-1-(5-phospho-beta-D-ribosyl)imidazole-4-carboxamido]succinate + ADP + phosphate + 2 H(+) [RHEA:22628]
Step 2 of 2: adenylosuccinate lyase (EC 4.3.2.2). Genes: purB (TRP8649_03006, A0A238JE16)
  (2S)-2-[5-amino-1-(5-phospho-beta-D-ribosyl)imidazole-4-carboxamido]succinate = 5-amino-1-(5-phospho-beta-D-ribosyl)imidazole-4-carboxamide + fumarate [RHEA:23920]
  N(6)-(1,2-dicarboxyethyl)-AMP = fumarate + AMP [RHEA:16853]
